Primary bile acid biosynthesis in unclassified Blautia (metagenomic species pangenome msp_1718)
Subsystem of Gut microbiome atlas model msp_1718, a genome-scale metabolic model of unclassified Blautia (metagenomic species pangenome msp_1718). It holds 4 reactions.
The model file names no subsystems; reactions are grouped by the subsystem or pathway that their identifiers have in BiGG, VMH, KEGG or MetaCyc, so a group may be only a fragment of its pathway.

reaction | equation | compartment | EC | gene rule | PMID
Taurocholate amidohydrolase | H2O + Taurocholate <-> Taurine + Cholate | cytosol | 3.5.1.24 | - | -
chenodeoxycholoyltaurine amidohydrolase | H2O + Taurochenodeoxycholate <-> Taurine + Chenodiol | cytosol | 3.5.1.24, 3.5.1.74 | - | -
Glycochenodeoxycholate amidohydrolase | H2O + Glycochenodeoxycholate <-> Glycine + Chenodiol | cytosol | 3.5.1.24 | - | -
Glycocholate amidohydrolase | H2O + Glycocholate <-> Glycine + Cholate | cytosol | 3.5.1.24 | - | -